aurofusarin biosynthesis in Penicillium griseofulvum
Subsystem of Pgriseofulvum (Penicillium-GEMs), a genome-scale metabolic model of Penicillium griseofulvum. It holds 4 reactions and 3 genes.
The model file names no subsystems; reactions are grouped by the subsystem or pathway that their identifiers have in BiGG, VMH, KEGG or MetaCyc, so a group may be only a fragment of its pathway.

1. no name ENZRXN-24091
   2 9-hydroxyrubrofusarin + oxygen + H+ + NAD(P)H -> NAD(P)+ + 2 H2O + dimeric 9-hydroxyrubrofusarin  (CCO-CYTOSOL)
   Genes: KXG49596.1

2. no name ENZRXN-24088
   YWA1 -> H2O + nor-rubrofusarin  (CCO-CYTOSOL)
   Genes: KXG53339.1

3. no name ENZRXN-24089
   nor-rubrofusarin + S-adenosyl-L-methionine -> rubrofusarin + S-adenosyl-L-homocysteine + H+  (CCO-CYTOSOL)
   Genes: KXG50244.1

4. no name ENZRXN-24090
   oxygen + H+ + NAD(P)H + 2 rubrofusarin -> NAD(P)+ + 2 H2O + dimeric rubrofusarin  (CCO-CYTOSOL)
   Genes: KXG49596.1

Genes: KXG49596.1, KXG53339.1, KXG50244.1